A KEGG organism pathway
Organism: Stieleria neptunia (Prokaryotes > Bacteria > Planctomycetota > Stieleria)
Projected from a reference pathway through KEGG orthologs, so not all of it need apply to this organism.

Genes
* secY (Enr13x_58030): Protein translocase subunit SecY [K03076]
* Enr13x_56390: preprotein translocase subunit YajC [K03210]
* Enr13x_52340: preprotein translocase subunit SecA [K03070; EC 7.4.2.8]
* Enr13x_63750: preprotein translocase subunit SecA [K03070; EC 7.4.2.8]
* Enr13x_77470: preprotein translocase subunit SecA [K03070; EC 7.4.2.8]
* ffh (Enr13x_67860): Signal recognition particle protein [K03106; EC 3.6.5.4]
* ftsY (Enr13x_71480): Signal recognition particle receptor FtsY [K03110]
* arsA (Enr13x_13160): Arsenical pump-driving ATPase [K01551; EC 7.3.2.7, 7.3.-.-]
* Enr13x_23000: twin arginine translocase protein A [K03116]
* Enr13x_23010: twin arginine translocase protein A [K03116]
* tatC2 (Enr13x_24790): Sec-independent protein translocase protein TatCy [K03118]
* lspA (Enr13x_68020): Lipoprotein signal peptidase [K03101; EC 3.4.23.36]

The pathway described above: Protein export - Stieleria neptunia
KEGG pathway snep03060
Class: Genetic Information Processing > Folding, sorting and degradation
